# Acarbose and validamycin biosynthesis - Pseudocoprococcus catus
KEGG pathway cct00525
Organism: Pseudocoprococcus catus (Prokaryotes > Bacteria > Clostridia > Pseudocoprococcus)
The steps and any description are KEGG's general ones. This genome's genes are matched to them by orthology.
Class: Metabolism > Biosynthesis of other secondary metabolites

## Reactions
D-Glucose 1-phosphate => dTDP-glucose. dTTP + D-Glucose 1-phosphate <=> Diphosphate + dTDP-glucose (R02328, EC 2.7.7.24). Catalysed by glucose-1-phosphate thymidylyltransferase: CC1_04000.
dTDP-glucose => dTDP-4-oxo-6-deoxy-D-glucose. dTDP-glucose <=> dTDP-4-oxo-6-deoxy-D-glucose + H2O (R06513, EC 4.2.1.46). Catalysed by dTDP-glucose 4,6-dehydratase: CC1_04010.

## Compounds on the reference map, across all species
D-Glucose 1-phosphate; dTDP-glucose; dTDP-4-amino-4,6-dideoxy-D-glucose; Acarbose; dTDP-4-oxo-6-deoxy-D-glucose; Validamycin A; 2-epi-5-epi-Valiolone; 2-epi-5-epi-Valiolone 7-phosphate; 5-epi-Valiolone 7-phosphate; 5-epi-Valiolone; 2-Keto-5-epi-valiolone; Valienone; Valienone 7-phosphate; Salbostatin; Cetoniacytone A; Validoxylamine A; alpha-D-Sedoheptulopyranose 7-phosphate; Acarbose 7IV-phosphate; 5-epi-Valiolol 7-phosphate; 1-epi-Valienol 7-phosphate; 1,7-Diphospho-1-epi-valienol; NDP-1-epi-valienol 7-phosphate; dTDP-acarviose-7-phosphate; 1-epi-Valienol 1-phosphate; NDP-1-epi-valienol; Salbostatin 6'-phosphate; Validamine 7-phosphate; Validone 7-phosphate; Validoxylamine A 7'-phosphate; 2-Amino-5-epi-valiolone; 2-Aminovalienone; Cetoniacytone B; Validamycin B; Valienol 1-phosphate; GDP-valienol; Valienol 7-phosphate

## Related pathways
Pentose phosphate pathway; Amino sugar and nucleotide sugar metabolism
